Proline biosynthesis in Moellerella wisconsensis W65

Genome GCF_022592395.1 (Gammaproteobacteria); 3 of 4 orthologous groups present.

- ProB, Glutamate 5-kinase (COG0263; EC 2.7.2.11): MNY66_RS03350 (WP_047255032.1, 367 aa)
- ProA, Gamma-glutamyl phosphate reductase (COG0014; EC 1.2.1.41): MNY66_RS03355 (WP_047255008.1, 417 aa)
- ProC, Pyrroline-5-carboxylate reductase (COG0345; EC 1.5.1.2): MNY66_RS03190 (WP_241501427.1, 273 aa)
Not found in this genome: OCDMu (COG2423)
